Nonribosomal peptide structures - Cellulomonas shaoxiangyii
KEGG pathway celz01054
Organism: Cellulomonas shaoxiangyii (Prokaryotes > Bacteria > Actinomycetota > Cellulomonas)
The steps and any description are KEGG's general ones. This genome's genes are matched to them by orthology.
Class: Metabolism > Metabolism of terpenoids and polyketides

## Genes
- E5225_09605: amino acid racemase [K01779; EC 5.1.1.13]
